One subsystem of EMBL GEMs Streptococcus plurextorum DSM 22810, a genome-scale metabolic model of Streptococcus plurextorum DSM 22810: 19 reactions and 30 genes.
The model file names no subsystems; reactions are grouped by the subsystem or pathway that their identifiers have in BiGG, VMH, KEGG or MetaCyc, so a group may be only a fragment of its pathway.

- Ethanol + NADP+ ⇌ Acetaldehyde + H+ + NADPH in the cytosol. Alcohol dehydrogenase (ethanol, NADP) (EC 1.1.1.1, 1.1.1.184, 1.1.1.2), encoded by WP_027972682.1.
- D-Glycerate 2-phosphate ⇌ H2O + Phosphoenolpyruvate in the cytosol. Enolase (EC 4.2.1.11), encoded by WP_027971706.1.
- ADP + H+ + Phosphoenolpyruvate → ATP + Pyruvate in the cytosol. Pyruvate kinase (EC 2.7.1.40), encoded by WP_027971736.1.
- L-Lactate + NAD+ ⇌ H+ + NADH + Pyruvate in the cytosol. L-lactate dehydrogenase (EC 1.1.1.27), encoded by WP_027970897.1 or WP_027971564.1.
- D-Glycerate 2-phosphate ⇌ 3-Phospho-D-glycerate in the cytosol. Phosphoglycerate mutase (EC 5.4.2.12), encoded by WP_027971006.1 or WP_027971034.1 or WP_027972397.1.
- 3-Phospho-D-glycerate + ATP ⇌ 3-Phospho-D-glyceroyl phosphate + ADP in the cytosol. Phosphoglycerate kinase (EC 2.7.2.3), encoded by WP_027971387.1 or WP_027972189.1.
- Glyceraldehyde 3-phosphate + NAD+ + Phosphate ⇌ 3-Phospho-D-glyceroyl phosphate + H+ + NADH in the cytosol. Glyceraldehyde-3-phosphate dehydrogenase (EC 1.2.1.59), encoded by WP_027972175.1.
- D-Fructose 1,6-bisphosphate ⇌ Dihydroxyacetone phosphate + Glyceraldehyde 3-phosphate in the cytosol. Fructose-bisphosphate aldolase (EC 4.1.2.13), encoded by WP_027971390.1 or WP_027972146.1 or WP_027972156.1.
- Dihydroxyacetone phosphate ⇌ Glyceraldehyde 3-phosphate in the cytosol. Triose-phosphate isomerase (EC 5.3.1.1), encoded by WP_027971387.1 or WP_027971804.1.
- D-Fructose 1,6-bisphosphate + H2O → D-Fructose 6-phosphate + Phosphate in the cytosol. Fructose-bisphosphatase (EC 3.1.3.11), encoded by WP_027971123.1.
- ATP + D-Fructose 6-phosphate → ADP + D-Fructose 1,6-bisphosphate + H+ in the cytosol. Phosphofructokinase (EC 2.7.1.11), encoded by WP_027971391.1 or WP_027971735.1.
- D-Glucose 6-phosphate ⇌ D-Fructose 6-phosphate in the cytosol. Glucose-6-phosphate isomerase (EC 5.3.1.9), encoded by WP_027971389.1 or WP_027971878.1.
- D-Glucose 6-phosphate + H2O → D-Glucose + Phosphate in the cytosol. Glucose-6-phosphate phosphatase (EC 3.1.3.9), encoded by WP_051176902.1.
- ATP + D-Glucose → ADP + D-Glucose 6-phosphate + H+ in the cytosol. Hexokinase (D-glucose:ATP) (EC 2.7.1.2), encoded by WP_027971474.1 or WP_027971594.1 or WP_027972241.1.
- Glycogen → Branching glycogen in the cytosol. 1,4-alpha-glucan branching enzyme (glycogen -> bglycogen) (EC 2.4.1.18), encoded by WP_027971212.1.
- Branching glycogen + Phosphate → D-Glucose 1-phosphate in the cytosol. Glycogen phosphorylase (EC 2.4.1.1), encoded by WP_027971422.1.
- ATP + D-Glucose 1-phosphate + H+ → ADPglucose + Diphosphate in the cytosol. Glucose-1-phosphate adenylyltransferase (EC 2.7.7.27), encoded by WP_027971210.1 or WP_027971211.1 or WP_027972494.1.
- ADPglucose → ADP + Glycogen + H+ in the cytosol. Glycogen synthase (ADPGlc) (EC 2.4.1.21), encoded by WP_027971209.1.
- Glycogen + Phosphate → D-Glucose 1-phosphate in the cytosol. Glycogen phosphorylase, encoded by WP_027971212.1 or WP_027971422.1.

Genes: WP_027972682.1, WP_027971706.1, WP_027971390.1, WP_027972146.1, WP_027972156.1, WP_027971123.1, WP_051176902.1, WP_027972175.1, WP_027971212.1, WP_027971422.1, WP_027971209.1, WP_027971210.1, WP_027971211.1, WP_027972494.1, WP_027971474.1, WP_027971594.1, WP_027972241.1, WP_027970897.1, WP_027971564.1, WP_027971391.1, WP_027971735.1, WP_027971389.1, WP_027971878.1, WP_027971387.1, WP_027972189.1, WP_027971006.1, WP_027971034.1, WP_027972397.1, WP_027971736.1, WP_027971804.1

Subsystem: Glycolysis / Gluconeogenesis